# Peptidoglycan biosynthesis - Desulfovibrio falkowii
KEGG pathway dfk00550
Organism: Desulfovibrio falkowii (Prokaryotes > Bacteria > Thermodesulfobacteriota > Desulfovibrio)
The steps and any description are KEGG's general ones. This genome's genes are matched to them by orthology.
Only part of this genome's gene assignments is listed here.
Class: Metabolism > Glycan biosynthesis and metabolism

[Reactions]
  UDP-N-acetyl-alpha-D-glucosamine => UDP-N-acetyl-3-(1-carboxyvinyl)-D-glucosamine. Phosphoenolpyruvate + UDP-N-acetyl-alpha-D-glucosamine <=> UDP-N-acetyl-3-(1-carboxyvinyl)-D-glucosamine + Orthophosphate (R00660, EC 2.5.1.7). Catalysed by UDP-N-acetylglucosamine 1-carboxyvinyltransferase: murA (ACF3NB_00935).
  UDP-N-acetylmuramoyl-L-alanyl-gamma-D-glutamyl-L-lysine + D-Alanyl-D-alanine => UDPMurNAc(oyl-L-Ala-D-gamma-Glu-L-Lys-D-Ala-D-Ala). ATP + UDP-N-acetylmuramoyl-L-alanyl-gamma-D-glutamyl-L-lysine + D-Alanyl-D-alanine <=> ADP + Orthophosphate + UDPMurNAc(oyl-L-Ala-D-gamma-Glu-L-Lys-D-Ala-D-Ala) (R04573, EC 6.3.2.10). Catalysed by UDP-N-acetylmuramoyl-tripeptide--D-alanyl-D-alanine ligase: murF (ACF3NB_05245).
  UDP-N-acetylmuramoyl-L-alanyl-gamma-D-glutamyl-meso-2,6-diaminopimelate + D-Alanyl-D-alanine => UDP-N-acetylmuramoyl-L-alanyl-D-glutamyl-6-carboxy-L-lysyl-D-alanyl-D-alanine. ATP + UDP-N-acetylmuramoyl-L-alanyl-gamma-D-glutamyl-meso-2,6-diaminopimelate + D-Alanyl-D-alanine <=> ADP + Orthophosphate + UDP-N-acetylmuramoyl-L-alanyl-D-glutamyl-6-carboxy-L-lysyl-D-alanyl-D-alanine (R04617, EC 6.3.2.10). Catalysed by UDP-N-acetylmuramoyl-tripeptide--D-alanyl-D-alanine ligase: murF.

[Other genes on the map]
  pbpC (ACF3NB_04050): penicillin-binding protein 1C [K05367; EC 2.4.99.28]
  mrdA (ACF3NB_10430): penicillin-binding protein 2 [K05515; EC 3.4.16.4]
  rodA (ACF3NB_10435): peptidoglycan glycosyltransferase [K05837; EC 2.4.99.28]
